A KEGG organism pathway
Organism: Lautropia mirabilis (Prokaryotes > Bacteria > Betaproteobacteria > Lautropia)
The steps and any description are KEGG's general ones. This genome's genes are matched to them by orthology.

## Reaction sequence 1
(1) D-Glucose 1-phosphate => dTDP-glucose. dTTP + D-Glucose 1-phosphate <=> Diphosphate + dTDP-glucose (R02328, EC 2.7.7.24). Catalysed by glucose-1-phosphate thymidylyltransferase: rmlA (NCTC12852_02538), galF (NCTC12852_02178).
(2) dTDP-glucose => dTDP-4-oxo-6-deoxy-D-glucose. dTDP-glucose <=> dTDP-4-oxo-6-deoxy-D-glucose + H2O (R06513, EC 4.2.1.46). Catalysed by dTDP-glucose 4,6-dehydratase: rfbB_2 (NCTC12852_02539).
(3) dTDP-4-oxo-6-deoxy-D-glucose <=> dTDP-4-dehydro-beta-L-rhamnose (R06514, EC 5.1.3.13). Catalysed by dTDP-4-dehydrorhamnose 3,5-epimerase: rmlC (NCTC12852_02537).
(4) dTDP-4-dehydro-beta-L-rhamnose => dTDP-L-rhamnose. dTDP-L-rhamnose + NADP+ <=> dTDP-4-dehydro-beta-L-rhamnose + NADPH + H+ (R02777, EC 1.1.1.133). Catalysed by dTDP-4-dehydrorhamnose reductase: rfbD (NCTC12852_02536).

## Compounds on the reference map, across all species
D-Glucose 1-phosphate; dTDP-4-dehydro-beta-L-rhamnose; dTDP-glucose; dTDP-6-deoxy-beta-L-talose; dTDP-L-rhamnose; dTDP-4-amino-4,6-dideoxy-D-glucose; dTDP-D-glucuronate; dTDP-3,4-dioxo-2,6-dideoxy-D-glucose; dTDP-D-fucose; dTDP-4-dimethylamino-4,6-dideoxy-5-C-methyl-D-allose; dTDP-4-oxo-5-C-methyl-L-rhamnose; dTDP-4-amino-4,6-dideoxy-5-C-methyl-D-allose; dTDP-4-oxo-6-deoxy-D-glucose; dTDP-3-oxo-6-deoxy-D-glucose; dTDP-3-oxo-4,6-dideoxy-D-glucose; dTDP-3-amino-3,4,6-trideoxy-D-glucose; dTDP-D-desosamine; dTDP-6-deoxy-D-allose; dTDP-3-methyl-4-oxo-2,6-dideoxy-L-allose; dTDP-L-mycarose; Maltol; dTDP-L-megosamine; dTDP-L-olivose; dTDP-L-oleandrose; dTDP-4-oxo-2,6-dideoxy-D-glucose; dTDP-3-amino-3,6-dideoxy-D-glucose; dTDP-4-oxo-6-deoxy-D-allose; dTDP-4-oxo-2,6-dideoxy-L-mannose; dTDP-4-oxo-2,6-dideoxy-D-allose; dTDP-D-mycaminose; dTDP-3-amino-2,3,6-trideoxy-4-keto-D-glucose; dTDP-5-dimethyl-L-lyxose; dTDP-3-oxo-2,6-dideoxy-D-glucose; dTDP-2,6-dideoxy-D-kanosamine; dTDP-D-angolosamine; dTDP-4-oxo-2,3,6-trideoxy-D-glucose; dTDP-4-amino-2,3,4,6-tetradeoxy-D-glucose; dTDP-D-forosamine; dTDP-3-methyl-4-oxo-2,6-dideoxy-D-glucose; dTDP-3-amino-3,6-dideoxy-alpha-D-galactopyranose; dTDP-3-dimethylamino-3,6-dideoxy-alpha-D-galactopyranose; dTDP-3-dehydro-6-deoxy-alpha-D-galactopyranose; dTDP-3-acetamido-3,6-dideoxy-alpha-D-galactopyranose; dTDP-alpha-D-fucofuranose; dTDP-3-O-methyl-4-oxo-2,6-dideoxy-L-mannose; dTDP-3-N,N-dimethylamino-2,3,6-trideoxy-4-keto-D-glucose; dTDP-3-N,N-dimethylamino-4-oxo-2,3,6-trideoxy-L-allose; dTDP-4-hydroxyamino-4,6-dideoxy-alpha-D-glucose; dTDP-4-deoxy-4-thio-alpha-D-digitoxose; dTDP-3-O-methyl-beta-L-rhamnose; dTDP-4-oxo-alpha-D-xylose; dTDP-4-oxo-2-deoxy-alpha-D-pentos-2-ene; dTDP-4-oxo-2-deoxy-beta-L-xylose; dTDP-4-amino-2,4-dideoxy-beta-L-xylose; dTDP-4-methylamino-2,4-dideoxy-beta-L-xylose; dTDP-4-ethylamino-3-O-methyl-2,4-dideoxy-L-threo-pentopyranose; dTDP-3-methyl-4-oxo-alpha-D-ribopyranose; dTDP-madurosamine

The pathway described above: Polyketide sugar unit biosynthesis - Lautropia mirabilis
KEGG pathway lmir00523
Class: Metabolism > Metabolism of terpenoids and polyketides

## Modules complete in this genome
- dTDP-L-Rha biosynthesis, Glc-1P => dTDP-L-Rha (M00793)

## Related pathways
- Novobiocin biosynthesis; Amino sugar and nucleotide sugar metabolism; Streptomycin biosynthesis
